Organism: Helianthus annuus. Proteins placed by automatic annotation (unreviewed entries).

Sub-pathway: D-glyceraldehyde 3-phosphate and glycerone phosphate from D-glucose
Step 1 of 4: hexokinase (EC 2.7.1.1). Genes: HXK1 (B8K2W7), ATHXK2 (HannXRQ_Chr12g0355131, A0A251SYJ3), HannXRQ_Chr10g0318921 (A0A251TRU4)
  a D-hexose + ATP = a D-hexose 6-phosphate + ADP + H(+) [RHEA:22740]
  D-fructose + ATP = D-fructose 6-phosphate + ADP + H(+) [RHEA:16125]
Step 2 of 4: glucose-6-phosphate isomerase (EC 5.3.1.9). Genes: GPI1 (A1BLL7), PGIC (Q15C67), PGI1 (HannXRQ_Chr09g0250891, A0A251TTU2), G6PI1 (HannXRQ_Chr09g0268611, A0A251TZM5)
  alpha-D-glucose 6-phosphate = beta-D-fructose 6-phosphate [RHEA:11816]
Step 3 of 4: diphosphate--fructose-6-phosphate 1-phosphotransferase (EC 2.7.1.90). Genes: PFPB (HannXRQ_Chr17g0558271, A0A251RRJ4), MEE51 (HannXRQ_Chr16g0516901, A0A251S495), PFP-BETA (HannXRQ_Chr10g0310151, A0A251TP18)
  beta-D-fructose 6-phosphate + diphosphate = beta-D-fructose 1,6-bisphosphate + phosphate + H(+) [RHEA:13613]
Step 3 of 4: 6-phosphofructokinase (EC 2.7.1.11). Genes: PFK5 (HannXRQ_Chr16g0518061, A0A251S0T3), PFK4 (HannXRQ_Chr08g0223231, A0A251U6Q5), PFK (HannXRQ_Chr07g0190021, A0A251UA02), PFK3 (HannXRQ_Chr06g0172111, A0A251UHG5), PFK (HannXRQ_Chr04g0111111, A0A251UZH8), PFK7 (HannXRQ_Chr03g0078011, A0A251V904)
  beta-D-fructose 6-phosphate + ATP = beta-D-fructose 1,6-bisphosphate + ADP + H(+) [RHEA:16109]
Step 4 of 4: fructose-bisphosphate aldolase (EC 4.1.2.13). Genes: HannXRQ_Chr17g0549641 (A0A251RPQ1), HannXRQ_Chr17g0567101 (A0A251RVM7), HannXRQ_Chr16g0529531 (A0A251S332), HannXRQ_Chr16g0531101 (A0A251S481), HannXRQ_Chr15g0482861 (A0A251S976), HannXRQ_Chr15g0482871 (A0A251S9S8), ALF1 (HannXRQ_Chr15g0488011, A0A251SC90), HannXRQ_Chr14g0432581 (A0A251SFD5), HannXRQ_Chr14g0441641 (A0A251SIH1), HannXRQ_Chr13g0402651 (A0A251SSB4), FBA1 (HannXRQ_Chr13g0414711, A0A251SVS3), HannXRQ_Chr01g0028911 (A0A251VS40)
  beta-D-fructose 1,6-bisphosphate = D-glyceraldehyde 3-phosphate + dihydroxyacetone phosphate [RHEA:14729]

Sub-pathway: pyruvate from D-glyceraldehyde 3-phosphate
Step 3 of 5: phosphoglycerate mutase (2,3-diphosphoglycerate-dependent) (EC 5.4.2.11); phosphoglycerate mutase (2,3-diphosphoglycerate-independent) (EC 5.4.2.12). Genes: HannXRQ_Chr15g0464621 (A0A251S4G9), HannXRQ_Chr11g0329261 (A0A251T8V9), HannXRQ_Chr10g0286701 (A0A251TGV8), HannXRQ_Chr03g0088301 (A0A251VAE1), PMGI (HannXRQ_Chr01g0000311, A0A251VJF8)
  (2R)-2-phosphoglycerate = (2R)-3-phosphoglycerate [RHEA:15901]
Step 5 of 5: pyruvate kinase (EC 2.7.1.40). Genes: HannXRQ_Chr17g0543441 (A0A251RN63), HannXRQ_Chr01g0021491 (A0A251RRJ3), KPYA (HannXRQ_Chr16g0514671, A0A251S0W4), PKP1 (HannXRQ_Chr15g0468861, A0A251S5L2), KPYC (HannXRQ_Chr15g0478461, A0A251S8N3), HannXRQ_Chr15g0491551 (A0A251SC35), HannXRQ_Chr15g0494911 (A0A251SCB5), KPYC (HannXRQ_Chr14g0437131, A0A251SFR5), HannXRQ_Chr14g0462681 (A0A251SME1), HannXRQ_Chr13g0393371 (A0A251SP62), HannXRQ_Chr13g0393381 (A0A251SP82), HannXRQ_Chr13g0391301 (A0A251SPK1), PKP1 (HannXRQ_Chr13g0393011, A0A251SPZ1), HannXRQ_Chr11g0350981 (A0A251TDM5), HannXRQ_Chr10g0296281 (A0A251TJC8), HannXRQ_Chr08g0218131 (A0A251U6P6), HannXRQ_Chr07g0186531 (A0A251UAG2), HannXRQ_Chr07g0207121 (A0A251UG00), HannXRQ_Chr05g0147101 (A0A251UPS0), HannXRQ_Chr05g0147521 (A0A251UQ21), HannXRQ_Chr04g0101661 (A0A251UWU7), KPYG (HannXRQ_Chr03g0086931, A0A251VBD1), HannXRQ_Chr03g0085681 (A0A251VCH3), HannXRQ_Chr01g0021521 (A0A251VQ60), HannXRQ_Chr01g0028101 (A0A251VSG2)
  pyruvate + ATP = phosphoenolpyruvate + ADP + H(+) [RHEA:18157]

Not placed at a step:
Other members. Genes: ENO1 (A9P745), ENO2 (A0A142K3L6), ENO3 (A0A142K3L7), PFPA (HannXRQ_Chr16g0512491, A0A251RZ00), ENO (HannXRQ_Chr16g0512701, A0A251RZF8), PFP-ALPHA (HannXRQ_Chr14g0427931, A0A251SDA4), HXK1 (HannXRQ_Chr14g0438061, A0A251SGS4), HannXRQ_Chr14g0462941 (A0A251SNB2), HKL1 (HannXRQ_Chr13g0401481, A0A251SV07), HKL3 (HannXRQ_Chr12g0377061, A0A251T4K8), LOS2 (HannXRQ_Chr11g0351111, A0A251TDQ3), HannXRQ_Chr10g0313171 (A0A251TNQ2), PFP-ALPHA (HannXRQ_Chr08g0216771, A0A251U4X3), HannXRQ_Chr07g0191531 (A0A251UAC5), ENO1 (HannXRQ_Chr06g0181591, A0A251UJ14), HXK2 (HannXRQ_Chr06g0184771, A0A251UL92), ENOC (HannXRQ_Chr05g0135571, A0A251UMJ8), HannXRQ_Chr05g0144751 (A0A251UP49), HXK2 (HannXRQ_Chr04g0095871, A0A251UUM1), ENO1 (HannXRQ_Chr05g0157781, A0A251UVK3), ATHXK4 (HannXRQ_Chr02g0051291, A0A251VHM7), HannXRQ_Chr01g0005741 (A0A251VKY2), HannXRQ_Chr01g0006531 (A0A251VL67), HannXRQ_Chr01g0012511 (A0A251VNB8), ENO2 (HannXRQ_Chr01g0028341, A0A251VTA7)

Pathway: glycolysis (carbohydrate degradation) in Helianthus annuus.
